Tyrosine, Tryptophan, and Phenylalanine Metabolism in Halomonas daqiaonensis CGMCC 1 9150
Subsystem of EMBL GEMs Halomonas daqiaonensis CGMCC 1 9150, a genome-scale metabolic model of Halomonas daqiaonensis CGMCC 1 9150. It holds 19 reactions and 21 genes.
The model file names no subsystems; reactions are grouped by the subsystem or pathway that their identifiers have in BiGG, VMH, KEGG or MetaCyc, so a group may be only a fragment of its pathway.

reaction | equation | compartment | EC | gene rule | PMID
3-deoxy-D-arabino-heptulosonate 7-phosphate synthetase | D-Erythrose 4-phosphate + H2O + Phosphoenolpyruvate => 2-Dehydro-3-deoxy-D-arabino-heptonate 7-phosphate + Phosphate | cytosol | 2.5.1.54 | WP_089710665.1 or WP_089712743.1 | -
3-dehydroquinate synthase | 2-Dehydro-3-deoxy-D-arabino-heptonate 7-phosphate => 3-Dehydroquinate + Phosphate | cytosol | 4.2.3.4 | WP_089712691.1 | -
3-dehydroquinate dehydratase, irreversible | 3-Dehydroquinate => 3-Dehydroshikimate + H2O | cytosol | 4.2.1.10 | WP_089713561.1 | -
Shikimate dehydrogenase | 3-Dehydroshikimate + H+ + Nicotinamide adenine dinucleotide phosphate - reduced <=> Nicotinamide adenine dinucleotide phosphate + Shikimate | cytosol | 1.1.1.282 | WP_089713434.1 | -
Shikimate kinase | ATP + Shikimate => ADP + H+ + Shikimate 5-phosphate | cytosol | 2.7.1.71 | WP_089712692.1 | -
3-phosphoshikimate 1-carboxyvinyltransferase | Phosphoenolpyruvate + Shikimate 5-phosphate <=> 5-O-(1-Carboxyvinyl)-3-phosphoshikimate + Phosphate | cytosol | 2.5.1.19 | WP_089709842.1 | -
Chorismate synthase | 5-O-(1-Carboxyvinyl)-3-phosphoshikimate => Chorismate + Phosphate | cytosol | 4.2.3.5 | WP_089715645.1 | -
Anthranilate synthase | Chorismate + L-Glutamine => Anthranilate + L-Glutamate + H+ + Pyruvate | cytosol | 4.1.3.27 | WP_089715324.1 or (WP_089715679.1 and WP_089715718.1) | -
Anthranilate phosphoribosyltransferase | Anthranilate + 5-Phospho-alpha-D-ribose 1-diphosphate => Diphosphate + N-(5-Phospho-D-ribosyl)anthranilate | cytosol | 2.4.2.18 | WP_089715681.1 | -
Phosphoribosylanthranilate isomerase (irreversible) | N-(5-Phospho-D-ribosyl)anthranilate => 1-(2-Carboxyphenylamino)-1-deoxy-D-ribulose 5-phosphate | cytosol | 5.3.1.24 | WP_089710168.1 | -
Indole-3-glycerol-phosphate synthase | 1-(2-Carboxyphenylamino)-1-deoxy-D-ribulose 5-phosphate + H+ => C'-(3-Indolyl)-glycerol 3-phosphate + CO2 + H2O | cytosol | 4.1.1.48 | WP_089715684.1 | -
Tryptophan synthase (indoleglycerol phosphate) | C'-(3-Indolyl)-glycerol 3-phosphate + L-Serine => Glyceraldehyde 3-phosphate + H2O + L-Tryptophan | cytosol | 4.2.1.20 | WP_089710166.1 and WP_089710347.1 | -
Tryptophan synthase (indoleglycerol phosphate) | C'-(3-Indolyl)-glycerol 3-phosphate => Glyceraldehyde 3-phosphate + Indole | cytosol | 4.2.1.20 | WP_089710347.1 | -
Tryptophan synthase (indole) | Indole + L-Serine => H2O + L-Tryptophan | cytosol | 4.2.1.20 | WP_089710166.1 | -
Phenylalanine transaminase | 2-Oxoglutarate + L-Phenylalanine <=> L-Glutamate + Phenylpyruvate | cytosol | 2.6.1.9 | WP_089710145.1 or WP_089713124.1 or WP_089713559.1 or WP_089713888.1 | -
Tyrosine transaminase | 2-Oxoglutarate + L-Tyrosine <=> 3-(4-Hydroxyphenyl)pyruvate + L-Glutamate | cytosol | 2.6.1.1, 2.6.1.5, 2.6.1.57 | WP_089710145.1 or WP_089713888.1 | -
Chorismate mutase | Chorismate => Prephenate | cytosol | 5.4.99.5 | WP_089709843.1 | -
Prephenate dehydrogenase | Nicotinamide adenine dinucleotide + Prephenate => 3-(4-Hydroxyphenyl)pyruvate + CO2 + Nicotinamide adenine dinucleotide - reduced | cytosol | 1.3.1.12 | WP_089709842.1 | -
Prephenate dehydratase | H+ + Prephenate => CO2 + H2O + Phenylpyruvate | cytosol | 4.2.1.91 | WP_089709843.1 | -

Genes: WP_089715681.1, WP_089715324.1, WP_089715679.1, WP_089715718.1, WP_089709843.1, WP_089715645.1, WP_089710665.1, WP_089712743.1, WP_089712691.1, WP_089713561.1, WP_089715684.1, WP_089710145.1, WP_089713124.1, WP_089713559.1, WP_089713888.1, WP_089709842.1, WP_089710168.1, WP_089713434.1, WP_089712692.1, WP_089710166.1, WP_089710347.1